EMBL GEMs Clostridium tepidiprofundi DSM 19306: Cell Envelope Biosynthesis
Organism: Clostridium tepidiprofundi DSM 19306
105 reactions and 43 genes.
The model file names no subsystems; reactions are grouped by the subsystem or pathway that their identifiers have in BiGG, VMH, KEGG or MetaCyc, so a group may be only a fragment of its pathway.

reaction | equation | compartment | EC | gene rule | PMID
3OAR40: 3-oxoacyl-[acyl-carrier-protein] reductase (n-C4:0) | Acetoacetyl-ACP + H+ + NADPH <=> (3R)-3-Hydroxyacyl-[acyl-carrier protein] + NADP+ | cytosol | 1.1.1.100 | WP_066822848.1 or WP_066823974.1 or WP_066825073.1 or WP_066826836.1 | -
3HAD40: 3-hydroxyacyl-[acyl-carrier-protein] dehydratase (n-C4:0) | (3R)-3-Hydroxyacyl-[acyl-carrier protein] => But-2-enoyl-[acyl-carrier protein] + H2O | cytosol | 4.2.1.58 | WP_066823984.1 | -
EAR40x: Enoyl-[acyl-carrier-protein] reductase (NADH) (n-C4:0) | But-2-enoyl-[acyl-carrier protein] + H+ + NADH => Butyryl-ACP (n-C4:0ACP) + NAD+ | cytosol | 2.3.1.- | WP_066823971.1 | -
3OAS60: 3-oxoacyl-[acyl-carrier-protein] synthase (n-C6:0) | Butyryl-ACP (n-C4:0ACP) + H+ + Malonyl-[acyl-carrier protein] => 3-Oxohexanoyl-[acyl-carrier protein] + Acyl carrier protein + CO2 | cytosol | 2.3.1.86 | WP_066823965.1 or WP_066823977.1 | -
3OAR60: 3-oxoacyl-[acyl-carrier-protein] reductase (n-C6:0) | 3-Oxohexanoyl-[acyl-carrier protein] + H+ + NADPH <=> (R)-3-Hydroxyhexanoyl-[acyl-carrier protein] + NADP+ | cytosol | 2.3.1.86 | WP_066822848.1 or WP_066823974.1 or WP_066825073.1 or WP_066826836.1 | -
3HAD60: 3-hydroxyacyl-[acyl-carrier-protein] dehydratase (n-C6:0) | (R)-3-Hydroxyhexanoyl-[acyl-carrier protein] => H2O + Trans-Hex-2-enoyl-[acyl-carrier protein] | cytosol | 4.2.1.59 | WP_066823984.1 | -
EAR60x: Enoyl-[acyl-carrier-protein] reductase (NADH) (n-C6:0) | H+ + NADH + Trans-Hex-2-enoyl-[acyl-carrier protein] => Hexanoyl-ACP (n-C6:0ACP) + NAD+ | cytosol | 2.3.1.- | WP_066823971.1 | -
3OAS80: 3-oxoacyl-[acyl-carrier-protein] synthase (n-C8:0) | H+ + Hexanoyl-ACP (n-C6:0ACP) + Malonyl-[acyl-carrier protein] => 3-Oxooctanoyl-[acyl-carrier protein] + Acyl carrier protein + CO2 | cytosol | 2.3.1.86 | WP_066823965.1 or WP_066823977.1 | -
3OAR80: 3-oxoacyl-[acyl-carrier-protein] reductase (n-C8:0) | 3-Oxooctanoyl-[acyl-carrier protein] + H+ + NADPH <=> (R)-3-Hydroxyoctanoyl-[acyl-carrier protein] + NADP+ | cytosol | 2.3.1.86 | WP_066822848.1 or WP_066823974.1 or WP_066825073.1 or WP_066826836.1 | -
3HAD80: 3-hydroxyacyl-[acyl-carrier-protein] dehydratase (n-C8:0) | (R)-3-Hydroxyoctanoyl-[acyl-carrier protein] => H2O + Trans-Oct-2-enoyl-[acyl-carrier protein] | cytosol | 4.2.1.59 | WP_066823984.1 | -
EAR80x: Enoyl-[acyl-carrier-protein] reductase (NADH) (n-C8:0) | H+ + NADH + Trans-Oct-2-enoyl-[acyl-carrier protein] => NAD+ + Octanoyl-ACP (n-C8:0ACP) | cytosol | 2.3.1.- | WP_066823971.1 | -
3OAS100: 3-oxoacyl-[acyl-carrier-protein] synthase (n-C10:0) | H+ + Malonyl-[acyl-carrier protein] + Octanoyl-ACP (n-C8:0ACP) => 3-Oxodecanoyl-[acyl-carrier protein] + Acyl carrier protein + CO2 | cytosol | 2.3.1.86 | WP_066823965.1 or WP_066823977.1 | -
3OAR100: 3-oxoacyl-[acyl-carrier-protein] reductase (n-C10:0) | 3-Oxodecanoyl-[acyl-carrier protein] + H+ + NADPH <=> (R)-3-Hydroxydecanoyl-[acyl-carrier protein] + NADP+ | cytosol | 2.3.1.86 | WP_066822848.1 or WP_066823974.1 or WP_066825073.1 or WP_066826836.1 | -
3HAD100: 3-hydroxyacyl-[acyl-carrier-protein] dehydratase (n-C10:0) | (R)-3-Hydroxydecanoyl-[acyl-carrier protein] => H2O + Trans-Dec-2-enoyl-[acyl-carrier protein] | cytosol | 4.2.1.59 | WP_066823984.1 | -
EAR100x: Enoyl-[acyl-carrier-protein] reductase (NADH) (n-C10:0) | H+ + NADH + Trans-Dec-2-enoyl-[acyl-carrier protein] => Decanoyl-ACP (n-C10:0ACP) + NAD+ | cytosol | 2.3.1.- | WP_066823971.1 | -
3OAS120: 3-oxoacyl-[acyl-carrier-protein] synthase (n-C12:0) | Decanoyl-ACP (n-C10:0ACP) + H+ + Malonyl-[acyl-carrier protein] => 3-Oxododecanoyl-[acyl-carrier protein] + Acyl carrier protein + CO2 | cytosol | 2.3.1.86 | WP_066823965.1 or WP_066823977.1 | -
3OAR120: 3-oxoacyl-[acyl-carrier-protein] reductase (n-C12:0) | 3-Oxododecanoyl-[acyl-carrier protein] + H+ + NADPH <=> (R)-3-Hydroxydodecanoyl-[acyl-carrier protein] + NADP+ | cytosol | 2.3.1.86 | WP_066822848.1 or WP_066823974.1 or WP_066825073.1 or WP_066826836.1 | -
3HAD120: 3-hydroxyacyl-[acyl-carrier-protein] dehydratase (n-C12:0) | (R)-3-Hydroxydodecanoyl-[acyl-carrier protein] => H2O + Trans-Dodec-2-enoyl-[acyl-carrier protein] | cytosol | 4.2.1.59 | WP_066823984.1 | -
EAR120x: Enoyl-[acyl-carrier-protein] reductase (NADH) (n-C12:0) | H+ + NADH + Trans-Dodec-2-enoyl-[acyl-carrier protein] => Dodecanoyl-ACP (n-C12:0ACP) + NAD+ | cytosol | 2.3.1.- | WP_066823971.1 | -
3OAS140: 3-oxoacyl-[acyl-carrier-protein] synthase (n-C14:0) | Dodecanoyl-ACP (n-C12:0ACP) + H+ + Malonyl-[acyl-carrier protein] => 3-Oxotetradecanoyl-[acyl-carrier protein] + Acyl carrier protein + CO2 | cytosol | 2.3.1.86 | WP_066823965.1 or WP_066823977.1 | -
3OAR140: 3-oxoacyl-[acyl-carrier-protein] reductase (n-C14:0) | 3-Oxotetradecanoyl-[acyl-carrier protein] + H+ + NADPH <=> (R)-3-Hydroxytetradecanoyl-[acyl-carrier protein] + NADP+ | cytosol | 2.3.1.86 | WP_066822848.1 or WP_066823974.1 or WP_066825073.1 or WP_066826836.1 | -
3HAD140: 3-hydroxyacyl-[acyl-carrier-protein] dehydratase (n-C14:0) | (R)-3-Hydroxytetradecanoyl-[acyl-carrier protein] => H2O + Trans-Tetradec-2-enoyl-[acyl-carrier protein] | cytosol | 4.2.1.59 | WP_066823984.1 | -
EAR140x: Enoyl-[acyl-carrier-protein] reductase (NADH) (n-C14:0) | H+ + NADH + Trans-Tetradec-2-enoyl-[acyl-carrier protein] => Myristoyl-ACP (n-C14:0ACP) + NAD+ | cytosol | 2.3.1.- | WP_066823971.1 | -
3OAS160: 3-oxoacyl-[acyl-carrier-protein] synthase (n-C16:0) | H+ + Malonyl-[acyl-carrier protein] + Myristoyl-ACP (n-C14:0ACP) => 3-Oxohexadecanoyl-[acyl-carrier protein] + Acyl carrier protein + CO2 | cytosol | 2.3.1.86 | WP_066823965.1 or WP_066823977.1 | -
3OAR160: 3-oxoacyl-[acyl-carrier-protein] reductase (n-C16:0) | 3-Oxohexadecanoyl-[acyl-carrier protein] + H+ + NADPH <=> R-3-hydroxypalmitoyl-[acyl-carrier protein] + NADP+ | cytosol | 2.3.1.86 | WP_066822848.1 or WP_066823974.1 or WP_066825073.1 or WP_066826836.1 | -
3HAD160: 3-hydroxyacyl-[acyl-carrier-protein] dehydratase (n-C16:0) | R-3-hydroxypalmitoyl-[acyl-carrier protein] => H2O + Trans-Hexadec-2-enoyl-[acyl-carrier protein] | cytosol | 4.2.1.59 | WP_066823984.1 | -
EAR160x: Enoyl-[acyl-carrier-protein] reductase (NADH) (n-C16:0) | H+ + NADH + Trans-Hexadec-2-enoyl-[acyl-carrier protein] => NAD+ + Palmitoyl-ACP (n-C16:0ACP) | cytosol | 1.3.1.9 | WP_066823971.1 | -
3OAS180: 3-oxoacyl-[acyl-carrier-protein] synthase (n-C18:0) | H+ + Malonyl-[acyl-carrier protein] + Palmitoyl-ACP (n-C16:0ACP) => 3-Oxooctadecanoyl-[acyl-carrier protein] + Acyl carrier protein + CO2 | cytosol | 2.3.1.41 | WP_066823965.1 or WP_066823977.1 | -
3OAR180: 3-oxoacyl-[acyl-carrier-protein] reductase (n-C18:0) | 3-Oxooctadecanoyl-[acyl-carrier protein] + H+ + NADPH <=> (R)-3-Hydroxyoctadecanoyl-[acyl-carrier protein] + NADP+ | cytosol | 1.1.1.100 | WP_066822848.1 or WP_066823974.1 or WP_066825073.1 or WP_066826836.1 | -
3HAD180: 3-hydroxyacyl-[acyl-carrier-protein] dehydratase (n-C18:0) | (R)-3-Hydroxyoctadecanoyl-[acyl-carrier protein] => H2O + Trans-octadec-2-enoyl-[acyl-carrier protein] | cytosol | 4.2.1.61 | WP_066823984.1 | -
EAR180x: Enoyl-[acyl-carrier-protein] reductase (NADH) (n-C18:0) | H+ + NADH + Trans-octadec-2-enoyl-[acyl-carrier protein] => NAD+ + Octadecanoyl-ACP (n-C18:0ACP) | cytosol | 1.3.1.9 | WP_066823971.1 | -
AACPS1: Acyl-[acyl-carrier-protein] synthetase (n-C14:0) | Acyl carrier protein + ATP + Tetradecanoate (n-C14:0) => AMP + Myristoyl-ACP (n-C14:0ACP) + Diphosphate | cytosol | 6.2.1.20 | - | -
AACPS3: Acyl-[acyl-carrier-protein] synthetase  (n-C16:0) | Acyl carrier protein + ATP + Hexadecanoate (n-C16:0) => AMP + Palmitoyl-ACP (n-C16:0ACP) + Diphosphate | cytosol | 6.2.1.20 | - | -
AACPS4: Acyl-[acyl-carrier-protein] synthetase  (n-C16:1) | Acyl carrier protein + ATP + Hexadecenoate (n-C16:1) => AMP + Cis-hexadec-9-enoyl-[acyl-carrier protein] (n-C16:1) + Diphosphate | cytosol | - | - | -
3OAS181: 3-oxoacyl-[acyl-carrier-protein] synthase (n-C18:1) | H+ + Cis-hexadec-9-enoyl-[acyl-carrier protein] (n-C16:1) + Malonyl-[acyl-carrier protein] => 3-oxo-cis-vacc-11-enoyl-[acyl-carrier protein] + Acyl carrier protein + CO2 | cytosol | 2.3.1.179 | WP_066823965.1 or WP_066823977.1 | -
3OAR181: 3-oxoacyl-[acyl-carrier-protein] reductase (n-C18:1) | 3-oxo-cis-vacc-11-enoyl-[acyl-carrier protein] + H+ + NADPH => (R)-3-hydroxy-cis-vacc-11-enoyl-[acyl-carrier protein] + NADP+ | cytosol | 1.1.1.100 | WP_066822848.1 or WP_066823974.1 or WP_066825073.1 or WP_066826836.1 | -
3HAD181: 3-hydroxyacyl-[acyl-carrier-protein] dehydratase (n-C18:1) | (R)-3-hydroxy-cis-vacc-11-enoyl-[acyl-carrier protein] => H2O + Trans-3-cis-11-vacceoyl-[acyl-carrier protein] | cytosol | 4.2.1.61 | WP_066823984.1 | -
EAR181x: Enoyl-[acyl-carrier-protein] reductase (NADH) (n-C18:1) | H+ + NADH + Trans-3-cis-11-vacceoyl-[acyl-carrier protein] => NAD+ + Cis-octadec-11-enoyl-[acyl-carrier protein] (n-C18:1) | cytosol | 1.3.1.9 | WP_066823971.1 | -
AACPS5: Acyl-[acyl-carrier-protein] synthetase  (n-C18:1) | Acyl carrier protein + ATP + Octadecenoate (n-C18:1) => AMP + Cis-octadec-11-enoyl-[acyl-carrier protein] (n-C18:1) + Diphosphate | cytosol | - | - | -
AACPS6: Acyl-[acyl-carrier-protein] synthetase  (n-C18:0) | Acyl carrier protein + ATP + Octadecanoate (n-C18:0) => AMP + Octadecanoyl-ACP (n-C18:0ACP) + Diphosphate | cytosol | 6.2.1.20 | - | -
AACPS7: Acyl-[acyl-carrier-protein] synthetase  (n-C12:0) | Acyl carrier protein + ATP + Dodecanoate (n-C12:0) => AMP + Dodecanoyl-ACP (n-C12:0ACP) + Diphosphate | cytosol | 6.2.1. | - | -
T2DECAI: Trans-2-decenoyl-ACP isomerase | Trans-Dec-2-enoyl-[acyl-carrier protein] <=> Cis-dec-3-enoyl-[acyl-carrier protein] (n-C10:1) | cytosol | - | - | -
3OAS121: 3-oxoacyl-[acyl-carrier-protein] synthase (n-C12:1) | Cis-dec-3-enoyl-[acyl-carrier protein] (n-C10:1) + H+ + Malonyl-[acyl-carrier protein] => 3-oxo-cis-dodec-5-enoyl-[acyl-carrier protein] + Acyl carrier protein + CO2 | cytosol | 2.3.1.41 | WP_066823965.1 or WP_066823977.1 | -
3OAR121: 3-oxoacyl-[acyl-carrier-protein] reductase (n-C12:1) | 3-oxo-cis-dodec-5-enoyl-[acyl-carrier protein] + H+ + NADPH => (R)-3-hydroxy-cis-dodec-5-enoyl-[acyl-carrier protein] + NADP+ | cytosol | 1.1.1.100 | WP_066822848.1 or WP_066823974.1 or WP_066825073.1 or WP_066826836.1 | -
3HAD121: 3-hydroxyacyl-[acyl-carrier-protein] dehydratase (n-C12:1) | (R)-3-hydroxy-cis-dodec-5-enoyl-[acyl-carrier protein] => H2O + Trans-3-cis-5-dodecenoyl-[acyl-carrier protein] | cytosol | 4.2.1.61 | WP_066823984.1 | -
EAR121x: Enoyl-[acyl-carrier-protein] reductase (NADH) (n-C12:1) | H+ + NADH + Trans-3-cis-5-dodecenoyl-[acyl-carrier protein] => Cis-dodec-5-enoyl-[acyl-carrier protein] (n-C12:1) + NAD+ | cytosol | 1.3.1.9 | WP_066823971.1 | -
3OAS141: 3-oxoacyl-[acyl-carrier-protein] synthase (n-C14:1) | Cis-dodec-5-enoyl-[acyl-carrier protein] (n-C12:1) + H+ + Malonyl-[acyl-carrier protein] => 3-oxo-cis-myristol-7-eoyl-[acyl-carrier protein] + Acyl carrier protein + CO2 | cytosol | 2.3.1.41 | WP_066823965.1 or WP_066823977.1 | -
3OAR141: 3-oxoacyl-[acyl-carrier-protein] reductase (n-C14:1) | 3-oxo-cis-myristol-7-eoyl-[acyl-carrier protein] + H+ + NADPH => (R)-3-hydroxy-cis-myristol-7-eoyl-[acyl-carrier protein] + NADP+ | cytosol | 1.1.1.100 | WP_066822848.1 or WP_066823974.1 or WP_066825073.1 or WP_066826836.1 | -
3HAD141: 3-hydroxyacyl-[acyl-carrier-protein] dehydratase (n-C14:1) | (R)-3-hydroxy-cis-myristol-7-eoyl-[acyl-carrier protein] => H2O + Trans-3-cis-7-myristoleoyl-[acyl-carrier protein] | cytosol | 4.2.1.61 | WP_066823984.1 | -
EAR141x: Enoyl-[acyl-carrier-protein] reductase (NADH) (n-C14:1) | H+ + NADH + Trans-3-cis-7-myristoleoyl-[acyl-carrier protein] => NAD+ + Cis-tetradec-7-enoyl-[acyl-carrier protein] (n-C14:1) | cytosol | 1.3.1.9 | WP_066823971.1 | -
3OAS161: 3-oxoacyl-[acyl-carrier-protein] synthase (n-C16:1) | H+ + Malonyl-[acyl-carrier protein] + Cis-tetradec-7-enoyl-[acyl-carrier protein] (n-C14:1) => 3-oxo-cis-palm-9-eoyl-[acyl-carrier protein] + Acyl carrier protein + CO2 | cytosol | 2.3.1.41 | WP_066823965.1 or WP_066823977.1 | -
3OAR161: 3-oxoacyl-[acyl-carrier-protein] reductase (n-C16:1) | 3-oxo-cis-palm-9-eoyl-[acyl-carrier protein] + H+ + NADPH => (R)-3-hydroxy-cis-palm-9-eoyl-[acyl-carrier protein] + NADP+ | cytosol | 1.1.1.100 | WP_066822848.1 or WP_066823974.1 or WP_066825073.1 or WP_066826836.1 | -
3HAD161: 3-hydroxyacyl-[acyl-carrier-protein] dehydratase (n-C16:1) | (R)-3-hydroxy-cis-palm-9-eoyl-[acyl-carrier protein] => H2O + Trans-3-cis-9-palmitoleoyl-[acyl-carrier protein] | cytosol | 4.2.1.61 | WP_066823984.1 | -
EAR161x: Enoyl-[acyl-carrier-protein] reductase (NADH) (n-C16:1) | H+ + NADH + Trans-3-cis-9-palmitoleoyl-[acyl-carrier protein] => Cis-hexadec-9-enoyl-[acyl-carrier protein] (n-C16:1) + NAD+ | cytosol | 1.3.1.9 | WP_066823971.1 | -
FA141ACPHi: Fatty-acyl-ACP hydrolase | H2O + Cis-tetradec-7-enoyl-[acyl-carrier protein] (n-C14:1) => Acyl carrier protein + H+ + Tetradecenoate (n-C14:1) | cytosol | 3.1.2.14 | - | -
ALAALAr: D-alanine-D-alanine ligase (reversible) | 2 D-Alanine + ATP <=> ADP + D-Alanyl-D-alanine + H+ + Phosphate | cytosol | 6.3.2.4 | WP_066823732.1 or WP_066827446.1 | -
UGMDDS: UDP-N-acetylmuramoyl-L-alanyl-D-glutamyl-meso-2,6-diaminopimeloyl-D-alanyl-D-alanine synthetase | D-Alanyl-D-alanine + ATP + UDP-N-acetylmuramoyl-L-alanyl-D-gamma-glutamyl-meso-2,6-diaminopimelate => ADP + H+ + Phosphate + UDP-N-acetylmuramoyl-L-alanyl-D-glutamyl-meso-2,6-diaminopimeloyl-D-alanyl-D-alanine | cytosol | 6.3.2.10 | WP_066820781.1 | -
PAPPT3: Phospho-N-acetylmuramoyl-pentapeptide-transferase (meso-2,6-diaminopimelate) | Undecaprenyl phosphate + UDP-N-acetylmuramoyl-L-alanyl-D-glutamyl-meso-2,6-diaminopimeloyl-D-alanyl-D-alanine => Undecaprenyl-diphospho-N-acetylmuramoyl-L-alanyl-D-glutamyl-meso-2,6-diaminopimeloyl-D-alanyl-D-alanine + UMP | cytosol | 2.7.8.13 | WP_066820783.1 or WP_066826341.1 | -
UAGPT3: UDP-N-acetylglucosamine-N-acetylmuramyl-(pentapeptide)pyrophosphoryl-undecaprenol N-acetylglucosamine transferase | UDP-N-acetyl-D-glucosamine + Undecaprenyl-diphospho-N-acetylmuramoyl-L-alanyl-D-glutamyl-meso-2,6-diaminopimeloyl-D-alanyl-D-alanine => H+ + Undecaprenyl-diphospho-N-acetylmuramoyl-(N-acetylglucosamine)-L-ala-D-glu-meso-2,6-diaminopimeloyl-D-ala-D-ala + UDP | cytosol | 2.4.1.227 | WP_066824233.1 | -
UAAGMDt: PBP substrate translocator | Undecaprenyl-diphospho-N-acetylmuramoyl-(N-acetylglucosamine)-L-ala-D-glu-meso-2,6-diaminopimeloyl-D-ala-D-ala [cytosol] <=> Undecaprenyl-diphospho-N-acetylmuramoyl-(N-acetylglucosamine)-L-ala-D-glu-meso-2,6-diaminopimeloyl-D-ala-D-ala [extracellular space] | several | - | WP_066820786.1 | -
MPTG2ex: Murein polymerizing transglycosylase 2 (three linked units) | Two linked disacharide pentapeptide murein units (uncrosslinked, middle of chain) + Undecaprenyl-diphospho-N-acetylmuramoyl-(N-acetylglucosamine)-L-ala-D-glu-meso-2,6-diaminopimeloyl-D-ala-D-ala => H+ + Three linked disacharide pentapeptide murein units (uncrosslinked, middle of chain) + Undecaprenyl diphosphate | extracellular space | - | WP_066823213.1 | -
MCTP2Aex: Murein crosslinking transpeptidase 1A:(A2pm->D-ala) (periplasm) | Three linked disacharide pentapeptide murein units (uncrosslinked, middle of chain) => 2 D-Alanine + Three disacharide linked murein units (pentapeptide crosslinked tetrapeptide (A2pm->D-ala) tetrapeptide corsslinked tetrapeptide (A2pm->D-ala)) (middle of chain) | extracellular space | - | WP_066823213.1 or WP_084364754.1 | -
MDDCP2ex: Murein D,D-carboxypeptidase (murein5px4px4p) (periplasm) | H2O + Three disacharide linked murein units (pentapeptide crosslinked tetrapeptide (A2pm->D-ala) tetrapeptide corsslinked tetrapeptide (A2pm->D-ala)) (middle of chain) => D-Alanine + Three disacharide linked murein units (tetrapeptide crosslinked tetrapeptide (A2pm->D-ala) & tetrapeptide corsslinked tetrapeptide (A2pm->D-ala)) (middle of chain) | extracellular space | 3.4.16.4 | WP_066820942.1 or WP_084364490.1 | -
UDCPDPex: Undecaprenyl-diphosphatase (periplasm) | H2O + Undecaprenyl diphosphate => H+ + Phosphate + Undecaprenyl phosphate | extracellular space | - | WP_066824394.1 | -
MPTGex: Murein polymerizing transglycosylase | 2 Undecaprenyl-diphospho-N-acetylmuramoyl-(N-acetylglucosamine)-L-ala-D-glu-meso-2,6-diaminopimeloyl-D-ala-D-ala => 2 H+ + Two linked disacharide pentapeptide murein units (uncrosslinked, middle of chain) + 2 Undecaprenyl diphosphate | extracellular space | - | WP_066823213.1 | -
MCTP1Aex: Murein crosslinking transpeptidase 1A:(A2pm->D-ala) (periplasm) | Two linked disacharide pentapeptide murein units (uncrosslinked, middle of chain) => D-Alanine + Two disacharide linked murein units, pentapeptide crosslinked tetrapeptide (A2pm->D-ala) (middle of chain) | extracellular space | - | WP_066823213.1 or WP_084364754.1 | -
MDDCP1ex: Murein D,D-carboxypeptidase (murein5px4p) (periplasm) | H2O + Two disacharide linked murein units, pentapeptide crosslinked tetrapeptide (A2pm->D-ala) (middle of chain) => D-Alanine + Two disacharide linked murein units, tetrapeptide corsslinked tetrapeptide (A2pm->D-ala) (middle of chain) | extracellular space | 3.4.16.4 | WP_066820942.1 or WP_084364490.1 | -
MCTP1Bex: Murein crosslinking transpeptidase 1B:(A2pm->A2pm) (periplasm) | Two linked disacharide pentapeptide murein units (uncrosslinked, middle of chain) => D-Alanyl-D-alanine + Two disacharide linked murein units, pentapeptide corsslinked tripeptide (A2pm->A2pm) (middle of chain) | extracellular space | - | WP_066823213.1 | -
MDDCP3ex: Murein D,D-carboxypeptidase (murein5p5p) (periplasm) | H2O + Two linked disacharide pentapeptide murein units (uncrosslinked, middle of chain) => D-Alanine + Two linked disacharide pentapeptide and tetrapeptide murein units (uncrosslinked, middle of chain) | extracellular space | 3.4.16.4 | WP_066820942.1 or WP_084364490.1 | -
MDDCP4ex: Murein D,D-carboxypeptidase (murein5p4p) (periplasm) | H2O + Two linked disacharide pentapeptide and tetrapeptide murein units (uncrosslinked, middle of chain) => D-Alanine + Two linked disacharide tetrapeptide murein units (uncrosslinked, middle of chain) | extracellular space | 3.4.16.4 | WP_066820942.1 or WP_084364490.1 | -
FACOAE80: Fatty-acid-CoA thioesterase (octanoate) | H2O + Octanoyl-CoA (n-C8:0CoA) => CoA + H+ + Octanoate (n-C8:0) | cytosol | - | - | -
FACOAL141t2pp: Fatty-acid-CoA ligase (tetradecenoate transport via vectoral Co-A coupling) | ATP [cytosol] + CoA [cytosol] + H+ [periplasm] + Tetradecenoate (n-C14:1) [periplasm] => AMP [cytosol] + H+ [cytosol] + Diphosphate [cytosol] + Tetradecenoyl-CoA (n-C14:1CoA) [cytosol] | several | - | - | -
FACOAE141: Fatty-acid-CoA thioesterase (tetradecenoate) | H2O + Tetradecenoyl-CoA (n-C14:1CoA) => CoA + H+ + Tetradecenoate (n-C14:1) | cytosol | - | - | -
FACOAL160t2pp: Fatty-acid-CoA ligase (hexadecanoate transport via vectoral Co-A coupling) | ATP [cytosol] + CoA [cytosol] + H+ [periplasm] + Hexadecanoate (n-C16:0) [periplasm] => AMP [cytosol] + H+ [cytosol] + Palmitoyl-CoA (n-C16:0CoA) [cytosol] + Diphosphate [cytosol] | several | - | - | -
FACOAL161t2pp: Fatty-acid-CoA ligase (hexadecenoate transport via vectoral Co-A coupling) | ATP [cytosol] + CoA [cytosol] + H+ [periplasm] + Hexadecenoate (n-C16:1) [periplasm] => AMP [cytosol] + H+ [cytosol] + Hexadecenoyl-CoA (n-C16:1CoA) [cytosol] + Diphosphate [cytosol] | several | - | - | -
FACOAE161: Fatty-acid-CoA thioesterase (hexadecenoate) | H2O + Hexadecenoyl-CoA (n-C16:1CoA) => CoA + H+ + Hexadecenoate (n-C16:1) | cytosol | - | - | -
FACOAL181t2pp: Fatty-acid-CoA ligase (octadecenoate transport via vectoral Co-A coupling) | ATP [cytosol] + CoA [cytosol] + H+ [periplasm] + Octadecenoate (n-C18:1) [periplasm] => AMP [cytosol] + H+ [cytosol] + Octadecenoyl-CoA (n-C18:1CoA) [cytosol] + Diphosphate [cytosol] | several | - | - | -
G1PACT: Glucosamine-1-phosphate N-acetyltransferase | Acetyl-CoA + D-Glucosamine 1-phosphate => N-Acetyl-D-glucosamine 1-phosphate + CoA + H+ | cytosol | 2.3.1.157 | WP_066825307.1 | -
UAGDP: UDP-N-acetylglucosamine diphosphorylase | N-Acetyl-D-glucosamine 1-phosphate + H+ + UTP => Diphosphate + UDP-N-acetyl-D-glucosamine | cytosol | 2.7.7.23 | WP_066825307.1 | -
UAGCVT: UDP-N-acetylglucosamine 1-carboxyvinyltransferase | Phosphoenolpyruvate + UDP-N-acetyl-D-glucosamine => Phosphate + UDP-N-acetyl-3-O-(1-carboxyvinyl)-D-glucosamine | cytosol | 2.5.1.7 | WP_066823665.1 or WP_066824025.1 | -
UAPGR: UDP-N-acetylenolpyruvoylglucosamine reductase | H+ + NADPH + UDP-N-acetyl-3-O-(1-carboxyvinyl)-D-glucosamine => NADP+ + UDP-N-acetylmuramate | cytosol | 1.3.1.98 | WP_066822298.1 | -
UAMAS: UDP-N-acetylmuramoyl-L-alanine synthetase | L-Alanine + ATP + UDP-N-acetylmuramate => ADP + H+ + Phosphate + UDP-N-acetylmuramoyl-L-alanine | cytosol | 6.3.2.8 | WP_066825297.1 | -
UAMAGS: UDP-N-acetylmuramoyl-L-alanyl-D-glutamate synthetase | ATP + D-Glutamate + UDP-N-acetylmuramoyl-L-alanine => ADP + H+ + Phosphate + UDP-N-acetylmuramoyl-L-alanyl-D-glutamate | cytosol | 6.3.2.9 | WP_066825371.1 | -
UAAGDS: UDP-N-acetylmuramoyl-L-alanyl-D-glutamyl-meso-2,6-diaminopimelate synthetase | Meso-2,6-Diaminoheptanedioate + ATP + UDP-N-acetylmuramoyl-L-alanyl-D-glutamate => ADP + H+ + Phosphate + UDP-N-acetylmuramoyl-L-alanyl-D-gamma-glutamyl-meso-2,6-diaminopimelate | cytosol | 6.3.2.13 | WP_066820779.1 or WP_066824351.1 | -
G1PCTYT: Alpha-D-glucose cytidylyltransferase | CTP + D-Glucose 1-phosphate + H+ <=> Diphosphate + CDP-glucose | cytosol | 2.7.7.33 | - | -
CDPGLC46DH: CDP glucose 4 6 dehydratase | CDP-glucose => H2O + CDP-4-dehydro-6-deoxy-D-glucose | cytosol | 4.2.1.45 | - | -
CDP4D6DGLCRx: CDP 4 dehydro 6 deoxyglucose reductase | H+ + NADH + CDP-4-dehydro-6-deoxy-D-glucose => H2O + NAD+ + CDP-4-dehydro-3-6-dideoxy-D-glucose | cytosol | - | - | -
CDPABEQS: CDP abequose synthase | H+ + NADH + CDP-4-dehydro-3-6-dideoxy-D-glucose => NAD+ + CDP-abequose | cytosol | - | - | -
UDCPAT: Abequosyl transferase | CDP-abequose + Undecaprenyl diphosphate galactose-rhamnose-mannose => CDP + H+ + Undecaprenyl diphosphate galactose-rhamnose-mannose-abequose | cytosol | - | - | -
OACT: O-antigen Acetyl-Transferase | Acetyl-CoA + Undecaprenyl diphosphate galactose-rhamnose-mannose-abequose => CoA + Undecaprenyl diphosphate galactose-rhamnose-mannose-abequose-acetyl | cytosol | - | - | -
G1PTT: Glucose-1-phosphate thymidylyltransferase | DTTP + D-Glucose 1-phosphate + H+ => DTDPglucose + Diphosphate | cytosol | 2.7.7.24 | WP_066825121.1 | -
TDPGDH: DTDPglucose 4,6-dehydratase | DTDPglucose => DTDP-4-dehydro-6-deoxy-D-glucose + H2O | cytosol | 4.2.1.46 | WP_066823323.1 or WP_066823352.1 or WP_066824219.1 or WP_066825126.1 or WP_066826575.1 | -
TDPDRE: DTDP-4-dehydrorhamnose 3,5-epimerase | DTDP-4-dehydro-6-deoxy-D-glucose => DTDP-4-dehydro-6-deoxy-L-mannose | cytosol | 5.1.3.13 | WP_066825124.1 | -
TDPDRR: DTDP-4-dehydrorhamnose reductase | DTDP-4-dehydro-6-deoxy-L-mannose + H+ + NADPH => DTDP-L-rhamnose + NADP+ | cytosol | 1.1.1.133 | WP_066825122.1 | -
UDCPRT: Rhamnosyl transferase | DTDP-L-rhamnose + Undecaprenyl diphosphate galactose => DTDP + H+ + Undecaprenyl diphosphate galactose-rhamnose | cytosol | - | - | -
UDCPMT: Mannosyl transferase | GDP-D-mannose + Undecaprenyl diphosphate galactose-rhamnose => GDP + H+ + Undecaprenyl diphosphate galactose-rhamnose-mannose | cytosol | - | - | -
GALUi: UTP-glucose-1-phosphate uridylyltransferase (irreversible) | D-Glucose 1-phosphate + H+ + UTP => Diphosphate + UDPglucose | cytosol | 2.7.7.9 | WP_066823355.1 | -
UDPGD: UDPglucose 6-dehydrogenase | H2O + 2 NAD+ + UDPglucose => 3 H+ + 2 NADH + UDP-D-glucuronate | cytosol | 1.1.1.22 | WP_066823347.1 | -
GF6PTA: Glutamine-fructose-6-phosphate transaminase | D-Fructose 6-phosphate + L-Glutamine => D-Glucosamine 6-phosphate + L-Glutamate | cytosol | 2.6.1.16 | WP_066823137.1 | -
PGAMT: Phosphoglucosamine mutase | D-Glucosamine 1-phosphate <=> D-Glucosamine 6-phosphate | cytosol | 5.4.2.10 | WP_066823127.1 | -
GLUR: Glutamate racemase | D-Glutamate <=> L-Glutamate | cytosol | 5.1.1.3 | WP_066826690.1 | -
MAN1PT2: Mannose-1-phosphate guanylyltransferase (GDP) | GDP + H+ + D-Mannose 1-phosphate => GDP-D-mannose + Phosphate | cytosol | 2.7.7.22 | WP_066823397.1 or WP_084364784.1 | -
MDDCP5ex: Murein D,D-carboxypeptidase (murein5p3p) (periplasm) | H2O + Two linked disacharide pentapeptide and tripeptide murein units (uncrosslinked, middle of chain) => D-Alanine + Two linked disacharide tetrapeptide and tripeptide murein units (uncrosslinked, middle of chain) | extracellular space | 3.4.16.4 | WP_066820942.1 or WP_084364490.1 | -
UDCPDP: Undecaprenyl-diphosphatase | H2O + Undecaprenyl diphosphate => H+ + Phosphate + Undecaprenyl phosphate | cytosol | - | WP_066824394.1 | -
UDCPGT: Undecaprenol-phosphate galactosephosphotransferase | 2 H+ + Undecaprenyl phosphate + UDPgalactose => UMP + Undecaprenyl diphosphate galactose | cytosol | - | - | -

Genes: WP_066823984.1, WP_066822848.1, WP_066823974.1, WP_066825073.1, WP_066826836.1, WP_066823965.1, WP_066823977.1, WP_066823732.1, WP_066827446.1, WP_066823971.1, WP_066825307.1, WP_066825121.1, WP_066823355.1, WP_066823137.1, WP_066826690.1, WP_066823397.1, WP_084364784.1, WP_066823213.1, WP_084364754.1, WP_066820942.1, WP_084364490.1, WP_066820783.1, WP_066826341.1, WP_066823127.1, WP_066825124.1, WP_066825122.1, WP_066823323.1, WP_066823352.1, WP_066824219.1, WP_066825126.1, WP_066826575.1, WP_066820779.1, WP_066824351.1, WP_066820786.1, WP_066823665.1, WP_066824025.1, WP_066824233.1, WP_066825371.1, WP_066825297.1, WP_066822298.1, WP_066824394.1, WP_066823347.1, WP_066820781.1